Organism: Natronorubrum aibiense. Proteins placed by automatic annotation (unreviewed entries).

Member: deoxyhypusine synthase (EC 2.5.1.46). Genes: dys (GCU68_12545, A0A5P9P579)
  [eIF5A protein]-L-lysine + spermidine = [eIF5A protein]-deoxyhypusine + propane-1,3-diamine [RHEA:33299]

Pathway: eIF5A hypusination (protein modification) in Natronorubrum aibiense.
